Pathway: Folate biosynthesis - Breoghania sp. L-A4
KEGG pathway brn00790
Organism: Breoghania sp. L-A4 (Prokaryotes > Bacteria > Alphaproteobacteria > Breoghania)
Projected from a reference pathway through KEGG orthologs, so not all of it need apply to this organism.
Class: Metabolism > Metabolism of cofactors and vitamins

PreQ1 biosynthesis, GTP => 7-Aminomethyl-7-deazaguanine (module M00988, complete in this genome):
(1) GTP => Formamidopyrimidine nucleoside triphosphate. GTP + H2O <=> Formamidopyrimidine nucleoside triphosphate (R00428, EC 3.5.4.16). Catalysed by GTP cyclohydrolase IA: folE (D1F64_15045).
(2) Formamidopyrimidine nucleoside triphosphate => 2,5-Diaminopyrimidine nucleoside triphosphate. Formamidopyrimidine nucleoside triphosphate + H2O <=> 2,5-Diaminopyrimidine nucleoside triphosphate + Formate (R05046, EC 3.5.4.16). Catalysed by GTP cyclohydrolase IA: folE.
(3) 2,5-Diaminopyrimidine nucleoside triphosphate <=> 2,5-Diamino-6-(5'-triphosphoryl-3',4'-trihydroxy-2'-oxopentyl)-amino-4-oxopyrimidine (R05048, EC 3.5.4.16). Catalysed by GTP cyclohydrolase IA: folE.
(4) 2,5-Diamino-6-(5'-triphosphoryl-3',4'-trihydroxy-2'-oxopentyl)-amino-4-oxopyrimidine => 7,8-Dihydroneopterin 3'-triphosphate. 7,8-Dihydroneopterin 3'-triphosphate + H2O <=> 2,5-Diamino-6-(5'-triphosphoryl-3',4'-trihydroxy-2'-oxopentyl)-amino-4-oxopyrimidine (R04639, EC 3.5.4.16). Catalysed by GTP cyclohydrolase IA: folE.
(5) 7,8-Dihydroneopterin 3'-triphosphate => 6-Carboxy-5,6,7,8-tetrahydropterin. 7,8-Dihydroneopterin 3'-triphosphate + H2O <=> 6-Carboxy-5,6,7,8-tetrahydropterin + Acetaldehyde + Triphosphate (R09959, EC 4.1.2.50). Catalysed by 6-pyruvoyltetrahydropterin/6-carboxytetrahydropterin synthase: queD (D1F64_06825).
(6) 6-Carboxy-5,6,7,8-tetrahydropterin => 7-Carboxy-7-carbaguanine. 6-Carboxy-5,6,7,8-tetrahydropterin <=> 7-Carboxy-7-carbaguanine + Ammonia (R10002, EC 4.3.99.3). Catalysed by 7-carboxy-7-deazaguanine synthase: queE (D1F64_06820).
(7) 7-Carboxy-7-carbaguanine => 7-Cyano-7-carbaguanine. 2 ATP + Ammonia + 7-Carboxy-7-carbaguanine <=> 2 AMP + 2 Diphosphate + 7-Cyano-7-carbaguanine (R09978, EC 6.3.4.20). Catalysed by 7-cyano-7-deazaguanine synthase: queC (D1F64_06830).
(8) 7-Cyano-7-carbaguanine => 7-Aminomethyl-7-carbaguanine. 7-Aminomethyl-7-carbaguanine + 2 NADP+ <=> 7-Cyano-7-carbaguanine + 2 NADPH + 2 H+ (R07605, EC 1.7.1.13). Catalysed by 7-cyano-7-deazaguanine reductase: queF (D1F64_02355).

Molybdenum cofactor biosynthesis, GTP => molybdenum cofactor (module M00880, complete in this genome):
(1) GTP => (8S)-3',8-Cyclo-7,8-dihydroguanosine 5'-triphosphate. GTP + S-Adenosyl-L-methionine + Reduced acceptor <=> (8S)-3',8-Cyclo-7,8-dihydroguanosine 5'-triphosphate + 5'-Deoxyadenosine + L-Methionine + Acceptor (R09394, EC 4.1.99.22). Catalysed by GTP 3',8-cyclase: moaA (D1F64_08890).
(2) (8S)-3',8-Cyclo-7,8-dihydroguanosine 5'-triphosphate => Precursor Z. (8S)-3',8-Cyclo-7,8-dihydroguanosine 5'-triphosphate + H2O <=> Precursor Z + Diphosphate (R11372, EC 4.6.1.17). Catalysed by cyclic pyranopterin monophosphate synthase: moaC (D1F64_10605).
(3) Precursor Z => Molybdopterin. Precursor Z + 2 Thiocarboxy-[sulfur-carrier protein] <=> Molybdopterin + 2 Sulfur-carrier protein (R09395, EC 2.8.1.12). Catalysed by molybdopterin synthase catalytic subunit: D1F64_17260.
(4) Molybdopterin => Adenylated molybdopterin. ATP + Molybdopterin <=> Diphosphate + Adenylated molybdopterin (R09726, EC 2.7.7.75). Catalysed by molybdopterin adenylyltransferase: moaB (D1F64_05050).
(5) Adenylated molybdopterin => Molybdoenzyme molybdenum cofactor. Adenylated molybdopterin + Molybdate <=> Molybdoenzyme molybdenum cofactor + AMP + H2O (R09735, EC 2.10.1.1). Catalysed by molybdopterin molybdotransferase: D1F64_08665, D1F64_10600.

Tetrahydrofolate biosynthesis, GTP => THF (module M00126, partly present):
(1) GTP => Formamidopyrimidine nucleoside triphosphate. Reaction R00428 (folE), as in step 1 of module M00988.
(2) Formamidopyrimidine nucleoside triphosphate => 2,5-Diaminopyrimidine nucleoside triphosphate. Reaction R05046 (folE), as in step 2 of module M00988.
(3) 2,5-Diaminopyrimidine nucleoside triphosphate => 2,5-Diamino-6-(5'-triphosphoryl-3',4'-trihydroxy-2'-oxopentyl)-amino-4-oxopyrimidine. Reaction R05048 (folE), as in step 3 of module M00988.
(4) 2,5-Diamino-6-(5'-triphosphoryl-3',4'-trihydroxy-2'-oxopentyl)-amino-4-oxopyrimidine => 7,8-Dihydroneopterin 3'-triphosphate. Reaction R04639 (folE), as in step 4 of module M00988.
(5) 7,8-Dihydroneopterin 3'-triphosphate => Dihydroneopterin phosphate. Reaction R04638. No gene is listed for this step.
(6) Dihydroneopterin phosphate => 7,8-Dihydroneopterin. Reaction R04621. No gene is listed for this step.
  Alternative to steps 5-6: 7,8-Dihydroneopterin 3'-triphosphate => 7,8-Dihydroneopterin. 7,8-Dihydroneopterin 3'-triphosphate + 3 H2O <=> 7,8-Dihydroneopterin + 3 Orthophosphate (R04620, EC 3.1.3.1). Catalysed by alkaline phosphatase: D1F64_13190; alkaline phosphatase D: D1F64_00650.
(7) 7,8-Dihydroneopterin => 6-(Hydroxymethyl)-7,8-dihydropterin. 7,8-Dihydroneopterin <=> Glycolaldehyde + 6-(Hydroxymethyl)-7,8-dihydropterin (R03504, EC 4.1.2.25). Catalysed by 7,8-dihydroneopterin aldolase/epimerase/oxygenase: folB (D1F64_13385).
(8) 6-(Hydroxymethyl)-7,8-dihydropterin => 6-Hydroxymethyl-7,8-dihydropterin diphosphate. ATP + 6-(Hydroxymethyl)-7,8-dihydropterin <=> AMP + 6-Hydroxymethyl-7,8-dihydropterin diphosphate (R03503, EC 2.7.6.3). Catalysed by 2-amino-4-hydroxy-6-hydroxymethyldihydropteridine diphosphokinase: folK (D1F64_00660).
(9) From the product of step 7: 6-(Hydroxymethyl)-7,8-dihydropterin => Dihydropteroate. 6-(Hydroxymethyl)-7,8-dihydropterin + 4-Aminobenzoate <=> Dihydropteroate + H2O (R03066, EC 2.5.1.15). Catalysed by dihydropteroate synthase: folP (D1F64_00655).
(10) From the product of step 8: 6-Hydroxymethyl-7,8-dihydropterin diphosphate => Dihydropteroate. 6-Hydroxymethyl-7,8-dihydropterin diphosphate + 4-Aminobenzoate <=> Diphosphate + Dihydropteroate (R03067, EC 2.5.1.15). Catalysed by dihydropteroate synthase: folP.
(11) Dihydropteroate => Dihydrofolate. ATP + Dihydropteroate + L-Glutamate <=> ADP + Orthophosphate + Dihydrofolate (R02237, EC 6.3.2.12, 6.3.2.17). Catalysed by dihydrofolate synthase / folylpolyglutamate synthase: D1F64_01045.
(12) Dihydrofolate <=> Tetrahydrofolate. Reaction R00936 or R00939. No gene is listed for this step.

Further reactions:
  GTP => 2,5-Diamino-6-(5-phospho-D-ribosylamino)pyrimidin-4(3H)-one. GTP + 4 H2O <=> Formate + 2,5-Diamino-6-(5-phospho-D-ribosylamino)pyrimidin-4(3H)-one + 2 Orthophosphate (R00425, EC 3.5.4.25). Catalysed by 3,4-dihydroxy 2-butanone 4-phosphate synthase / GTP cyclohydrolase II: ribB (D1F64_05280).
  7,8-Dihydroneopterin 3'-triphosphate => 6-Pyruvoyltetrahydropterin. 7,8-Dihydroneopterin 3'-triphosphate <=> 6-Pyruvoyltetrahydropterin + Triphosphate (R04286, EC 4.2.3.12). Catalysed by 6-pyruvoyltetrahydropterin/6-carboxytetrahydropterin synthase: queD.
  7,8-Dihydroneopterin => 7,8-Dihydroxanthopterin. 7,8-Dihydroneopterin + Oxygen <=> 7,8-Dihydroxanthopterin + Formate + Glycolaldehyde (R11037, EC 1.13.11.81). Catalysed by 7,8-dihydroneopterin aldolase/epimerase/oxygenase: folB.
  7,8-Dihydroneopterin <=> 7,8-Dihydromonapterin (R11073, EC 5.1.99.8). Catalysed by 7,8-dihydroneopterin aldolase/epimerase/oxygenase: folB.
  Tetrahydrofolate <=> THF-L-glutamate. ATP + Tetrahydrofolate + L-Glutamate <=> ADP + Orthophosphate + THF-L-glutamate (R00942, EC 6.3.2.17). Catalysed by dihydrofolate synthase / folylpolyglutamate synthase: D1F64_01045.
  Tetrahydrobiopterin => 4a-Hydroxytetrahydrobiopterin. L-Phenylalanine + Tetrahydrobiopterin + Oxygen <=> L-Tyrosine + 4a-Hydroxytetrahydrobiopterin (R07211, EC 1.14.16.1). Catalysed by phenylalanine-4-hydroxylase: phhA (D1F64_18590).
  4a-Hydroxytetrahydrobiopterin => Dihydrobiopterin. 4a-Hydroxytetrahydrobiopterin <=> Dihydrobiopterin + H2O (R04734, EC 4.2.1.96). Catalysed by 4a-hydroxytetrahydrobiopterin dehydratase: D1F64_00835, D1F64_18585.
  Molybdoenzyme molybdenum cofactor => Guanylyl molybdenum cofactor. Molybdoenzyme molybdenum cofactor + GTP <=> Guanylyl molybdenum cofactor + Diphosphate (R11581, EC 2.7.7.77). Catalysed by molybdenum cofactor guanylyltransferase: mobA (D1F64_08675).
  Chorismate => 4-Amino-4-deoxychorismate. Chorismate + L-Glutamine <=> 4-Amino-4-deoxychorismate + L-Glutamate (R01716, EC 2.6.1.85). Catalysed by para-aminobenzoate synthetase / 4-amino-4-deoxychorismate lyase: pabB (D1F64_02805).
  4-Amino-4-deoxychorismate => 4-Aminobenzoate. 4-Amino-4-deoxychorismate <=> 4-Aminobenzoate + Pyruvate (R05553, EC 4.1.3.38). Catalysed by para-aminobenzoate synthetase / 4-amino-4-deoxychorismate lyase: pabB.
  THF-polyglutamate <=> THF-polyglutamate. ATP + THF-polyglutamate(n) + L-Glutamate <=> ADP + Orthophosphate + THF-polyglutamate(n+1) (R04241, EC 6.3.2.17). Catalysed by dihydrofolate synthase / folylpolyglutamate synthase: D1F64_01045.

Modules complete in this genome:
  Molybdenum cofactor biosynthesis, GTP => molybdenum cofactor (M00880)
  PreQ1 biosynthesis, GTP => 7-Aminomethyl-7-deazaguanine (M00988)
